# Nitrogen metabolism - Equus przewalskii (Przewalski's horse)
KEGG pathway epz00910
Organism: Equus przewalskii (Przewalski's horse) (Eukaryotes > Animals > Mammals > Perissodactyla)
The steps and any description are KEGG's general ones. This genome's genes are matched to them by orthology.
Class: Metabolism > Energy metabolism

The biological process of the nitrogen cycle is a complex interplay among different microorganisms catalyzing different reactions, where nitrogen is found in various oxidation states ranging from +5 in nitrate to -3 in ammonia. The core nitrogen cycle involves four reduction pathways and two oxidation pathways. Nitrogen fixation is the process of reducing atmospheric molecular nitrogen to ammonia, a biologically useful reduced form incorporated into amino acids and other vital compounds. The ability of fixing atmospheric nitrogen by the nitrogenase enzyme complex is present in restricted prokaryotes (diazotrophs). The other reduction pathways are assimilatory nitrate reduction and dissimilatory nitrate reduction both for conversion to ammonia, and denitrification. Denitrification is a respiration in which nitrate or nitrite is reduced as a terminal electron acceptor under low oxygen or anoxic conditions, producing gaseous nitrogen compounds (N2, NO and N2O) to the atmosphere. The two oxidation pathways are nitrification and anaerobic ammonium oxidation (anammox). Nitrification is the oxidation of ammonia (NH3) with oxygen into nitrite followed by the oxidation of nitrite into nitrate. The first step is performed by ammonia-oxidizing microorganisms (e.g., Nitrosomonas and Nitrosococcus) and the second step by nitrite-oxidizing microorganisms (e.g., Nitrobacter). Anammox is a biochemical process of oxidizing ammonium (NH4+) into dinitrogen gas (N2) using nitrite as an electron acceptor. It occurs in the anammoxosome, a membrane bound compartment inside the cytoplasm, of anammox bacteria (e.g., Planctomycetes).

Reactions:
- Ammonia => Carbamoyl phosphate. 2 ATP + Ammonia + CO2 + H2O <=> 2 ADP + Orthophosphate + Carbamoyl phosphate (R00149, EC 6.3.4.16). Catalysed by carbamoyl-phosphate synthase (ammonia): CPS1 (103554808).
- Ammonia => L-Glutamine. ATP + L-Glutamate + Ammonia <=> ADP + Orthophosphate + L-Glutamine (R00253, EC 6.3.1.2). Catalysed by glutamine synthetase: GLUL (103551859).
- L-Glutamate <=> Ammonia. L-Glutamate + NAD+ + H2O <=> 2-Oxoglutarate + Ammonia + NADH + H+ (R00243, EC 1.4.1.3). Catalysed by glutamate dehydrogenase (NAD(P)+): GLUD1 (103550410), 103560057.
- L-Glutamate <=> Ammonia. L-Glutamate + NADP+ + H2O <=> 2-Oxoglutarate + Ammonia + NADPH + H+ (R00248, EC 1.4.1.3). Catalysed by glutamate dehydrogenase (NAD(P)+): GLUD1, 103560057.
- CO2 => HCO3-. HCO3- + H+ <=> CO2 + H2O (R10092, EC 4.2.1.1). Catalysed by carbonic anhydrase: CA5A (103541772), CA7 (103542656), CA13 (103553080), CA14 (103547621), CA6 (103555043), CA8 (103565115), CA12 (103556707), CA9 (103560302), CA1 (103566708), CA3 (103566709), 103542826, CA5B (103543111); carbonic anhydrase 2: CA2 (103566710); carbonic anhydrase 4: CA4 (103554461).
